ncRNAs involved in STAT3 signaling in hepatocellular carcinoma
Equus caballus pathway, WikiPathways WP4337
This pathway was inferred from Homo sapiens pathway WP4337.gpml (WP4337_r134811) with a 83.0% conversion rate.
Classified as: stem cell; hepatocellular carcinoma; altered Jak-Stat signaling pathway; cancer pathway; hepatocyte

This pathway describes the influence of ncRNAs on the STAT3 pathway in hepatocellular carcinoma. The model is based on Fig 4 in Klingenberg et al.

Steps of the pathway (the order is not curated; it follows the arrows of the diagram):
1. IL6 binds (IL6ST, IL6R)
2. IL11 binds GALT
3. lncRNA-ATB leads to IL11
4. lncRNA-ATB inhibits (MIR200A, eca-mir-200b (MIR200B), MIR200C)
5. (MIR200A, eca-mir-200b (MIR200B), MIR200C) inhibits ZEB1
6. ZEB1 leads to Cancer stem cells Epithelial mesenchymal transition
7. (IL6, IL11) leads to (IL6, IL11)
8. JAK3 leads to STAT3
9. STAT3 leads to STAT3 [nucleus]
10. STAT3 [nucleus] -> STAT3 target genes [nucleus] (transcription/translation) (promoted by UCA1 [nucleus])
11. STAT3 [nucleus] -> SOX4 [nucleus] (transcription/translation) (promoted by lncSox4 RNA [nucleus])
12. STAT3 [nucleus] -> MIR21 [nucleus] (transcription/translation)
13. STAT3 [nucleus] leads to (RELA, NFKB1)
14. STAT3 target genes [nucleus] leads to Cancer stem cells Epithelial mesenchymal transition
15. SOX4 [nucleus] leads to SOX4
16. SOX4 leads to Cancer stem cells Epithelial mesenchymal transition
17. MIR21 [nucleus] leads to MIR21
18. MIR21 inhibits SOX4
19. (RELA, NFKB1) -> IL6 [nucleus] (transcription/translation) (inhibited by DILC RNA [nucleus])

Also drawn, without a connecting line: JAK1; JAK2

Gene products (17): JAK1, RELA, IL6, IL6ST, NFKB1, MIR21, GALT, STAT3, IL11, IL6R, JAK2, JAK3, ZEB1, SOX4, MIR200A, MIR200B, MIR200C

Diagram labels: Autocrine signaling loop; nucleus
References:
- Klingenberg M et al. (2017) Non-coding RNA in hepatocellular carcinoma: Mechanisms, biomarkers and therapeutic targets. J Hepatol. PMID 28438689